Organism: Hordeum vulgare
Source: MapMan bin assignment (PLAZA 5.0)

Genes assigned to this bin (1):
- Horvu_MOREX_7H01G532400

MapMan bin: RNA processing > pre-mRNA splicing > U2-type-intron-specific major spliceosome > U5 small nuclear ribonucleoprotein particle (snRNP) > protein factor (SNU114/U5-116kDa)
Identifier: 16.2.1.4.2
Parent bin: RNA processing > pre-mRNA splicing > U2-type-intron-specific major spliceosome > U5 small nuclear ribonucleoprotein particle (snRNP)
